Entner-Doudoroff pathway in Rubrobacter xylanophilus DSM 9941

Genome GCF_000014185.1 (Actinomycetota); 1 of 1 orthologous groups present.

- Eda, 2-keto-3-deoxy-6-phosphogluconate aldolase (COG0800; EC 4.1.2.14): RXYL_RS00405 (WP_011563078.1, 218 aa)
  2-dehydro-3-deoxy-6-phospho-D-gluconate = D-glyceraldehyde 3-phosphate + pyruvate
